Organism: Bursaphelenchus okinawaensis. Proteins placed by automatic annotation (unreviewed entries).

Sub-pathway: L-ornithine and urea from L-arginine
Step 1 of 1: arginase (EC 3.5.3.1). Genes: BOKJ2_LOCUS2116 (A0A811JW30)
  L-arginine + H2O = urea + L-ornithine [RHEA:20569]

Pathway: urea cycle (nitrogen metabolism) in Bursaphelenchus okinawaensis.
